CTP biosynthesis via salvage pathway in Nematostella vectensis

Class: Pyrimidine metabolism. Proteins placed by automatic annotation (unreviewed entries).

Sub-pathway: CTP from cytidine
Step 1 of 3: uridine/cytidine kinase (EC 2.7.1.48). Genes: NEMVEDRAFT_v1g149979 (A7T8B4)
  cytidine + ATP = CMP + ADP + H(+) [RHEA:24674]
  uridine + ATP = UMP + ADP + H(+) [RHEA:16825]
